Organism: Phyllostachys edulis
Source: MapMan bin assignment (PLAZA 5.0)

ETF electron transfer flavoprotein heterodimer (3):
PH02Gene03831, PH02Gene05990, PH02Gene24216

Electron transfer flavoprotein-ubiquinone oxidoreductase (1):
PH02Gene21387

MapMan bin: Amino acid metabolism > degradation > branched-chain amino acid > acyl-CoA dehydrogenase oxidation
Identifier: 4.2.7.8
Parent bin: Amino acid metabolism > degradation > branched-chain amino acid
Child terms with annotated genes: Amino acid metabolism > degradation > branched-chain amino acid > acyl-CoA dehydrogenase oxidation > ETF electron transfer flavoprotein heterodimer (3); Amino acid metabolism > degradation > branched-chain amino acid > acyl-CoA dehydrogenase oxidation > electron transfer flavoprotein-ubiquinone oxidoreductase (ETF-QO) (1)
